Predicted complex CCBE1-COL17A1-COL26A1-COL4A4 and others
Organism: Homo sapiens
Complex Portal accession: CPX-10596

Components:
PRSS23 (Serine protease 23, UniProt O95084)
COL5A2 (Collagen alpha-2(V) chain, UniProt P05997)
COL6A3 (Collagen alpha-3(VI) chain, UniProt P12111)
COL5A1 (Collagen alpha-1(V) chain, UniProt P20908)
COL4A4 (Collagen alpha-4(IV) chain, UniProt P53420)
LAIR2 (Leukocyte-associated immunoglobulin-like receptor 2, UniProt Q6ISS4)
CCBE1 (Collagen and calcium-binding EGF domain-containing protein 1, UniProt Q6UXH8)
COL26A1 (Collagen alpha-1(XXVI) chain, UniProt Q96A83)
COL17A1 (Collagen alpha-1(XVII) chain, UniProt Q9UMD9)

hu.MAP: huMAP3_10095.1
Evidence: machine learning method evidence used in automatic assertion (ECO:0008004)